DNA replication in Photobacterium damselae subsp. damselae CIP 102761

Class: Genetic information processing. Proteins placed by automatic annotation (unreviewed entries).

Member: ribonucleoside-diphosphate reductase (EC 1.17.4.1). Genes: VDA_002372 (D0YYK9), VDA_000231 (D0Z4Z8), VDA_000246 (D0Z513)
  a 2'-deoxyribonucleoside 5'-diphosphate + [thioredoxin]-disulfide + H2O = a ribonucleoside 5'-diphosphate + [thioredoxin]-dithiol [RHEA:23252]
Other members. Genes: VDA_002373 (D0YYL0), VDA_000232 (D0Z4Z9)
